Transport, Outer Membrane Porin in Lactobacillus equi DSM 15833 JCM 10991
Subsystem of EMBL GEMs Lactobacillus equi DSM 15833 JCM 10991, a genome-scale metabolic model of Lactobacillus equi DSM 15833 JCM 10991. It holds 26 reactions and 1 gene.
The model file names no subsystems; reactions are grouped by the subsystem or pathway that their identifiers have in BiGG, VMH, KEGG or MetaCyc, so a group may be only a fragment of its pathway.

- L-alanine-D-glutamate-meso-2,6-diaminoheptanedioate-D-alanine [extracellular space] <-> L-alanine-D-glutamate-meso-2,6-diaminoheptanedioate-D-alanine [periplasm]. LalaDgluMdapDala (pentapeptide) transport via diffusion (extracellular to periplasm), no gene assigned.
- L-Alanine [extracellular space] <-> L-Alanine [periplasm]. L-alanine transport via diffusion (extracellular to periplasm), no gene assigned.
- N-Acetyl-D-glucosamine(anhydrous)N-Acetylmuramic acid [extracellular space] <-> N-Acetyl-D-glucosamine(anhydrous)N-Acetylmuramic acid [periplasm]. GlcNAc-anhMurNAc transport via diffusion (extracellular to periplasm), no gene assigned.
- L-Aspartate [extracellular space] <-> L-Aspartate [periplasm]. L-aspartate transport via diffusion (extracellular to periplasm), no gene assigned.
- Beta-Alanine [extracellular space] <-> Beta-Alanine [periplasm]. Beta-alanine transport via diffusion (extracellular to periplasm), no gene assigned.
- Choline [extracellular space] <-> Choline [periplasm]. Choline transport via diffusion (extracellular to periplasm), no gene assigned.
- Chloride [extracellular space] <-> Chloride [periplasm]. Chloride (Cl-1) transport via diffusion (extracellular to periplasm), no gene assigned.
- D Arabinose [extracellular space] <-> D Arabinose [periplasm]. D-arabinose transport via diffusion (extracellular to periplasm), encoded by WP_025020715.1.
- D-Serine [extracellular space] <-> D-Serine [periplasm]. D-serine transport via diffusion (extracellular to periplasm), no gene assigned.
- Ferrioxamine-E [extracellular space] <-> Ferrioxamine-E [periplasm]. Ferrioxamine E transport via diffusion extracellular to periplasm, no gene assigned.
- D-Fructose [extracellular space] <-> D-Fructose [periplasm]. D-fructose transport via diffusion (extracellular to periplasm), no gene assigned.
- Sn-Glycero-3-phosphoethanolamine [extracellular space] <-> Sn-Glycero-3-phosphoethanolamine [periplasm]. Glycero-3-phosphoethanolamine transport via diffusion (extracellular to periplasm), no gene assigned.
- D-Glucosamine [extracellular space] <-> D-Glucosamine [periplasm]. D-glucosamine transport via diffusion (extracellular to periplasm), no gene assigned.
- Glycerol 3-phosphate [extracellular space] <-> Glycerol 3-phosphate [periplasm]. Glycerol-3-phosphate transport via diffusion (extracellular to periplasm), no gene assigned.
- Glycine [extracellular space] <-> Glycine [periplasm]. Glycine transport via diffusion (extracellular to periplasm), no gene assigned.
- H2O [extracellular space] <-> H2O [periplasm]. H2O transport via diffusion (extracellular to periplasm), spontaneous (no gene).
- L-Histidine [extracellular space] <-> L-Histidine [periplasm]. L-histidine transport via diffusion (extracellular to periplasm), no gene assigned.
- Melibiose [extracellular space] <-> Melibiose [periplasm]. Melibiose transport via diffusion (extracellular to periplasm), no gene assigned.
- Magnesium [extracellular space] <-> Magnesium [periplasm]. Magnesium (Mg+2) transport via diffusion (extracellular to periplasm), no gene assigned.
- S-Methyl-L-methionine [extracellular space] <-> S-Methyl-L-methionine [periplasm]. S-methyl-L-methionine transport via diffusion (extracellular to periplasm), no gene assigned.
- Ammonium [extracellular space] <-> Ammonium [periplasm]. Ammonia transport via diffusion (extracellular to periplasm), spontaneous (no gene).
- Nitrite [extracellular space] <-> Nitrite [periplasm]. Nitrite transport via diffusion (extracellular to periplasm), no gene assigned.
- Phosphate [extracellular space] <-> Phosphate [periplasm]. Phosphate transport via diffusion (extracellular to periplasm), no gene assigned.
- Raffinose [extracellular space] <-> Raffinose [periplasm]. Raffinose transport transport via diffusion extracellular to periplasm, encoded by WP_025020715.1.
- Salmochelin-SX [extracellular space] <-> Salmochelin-SX [periplasm]. Salmochelin SX via diffusion extracellular to periplasm, no gene assigned.
- L-Tryptophan [extracellular space] <-> L-Tryptophan [periplasm]. L-tryptophan transport via diffusion (extracellular to periplasm), no gene assigned.